# Cytoskeleton organisation > microtubular network > Kinesin microtubule-based motor protein activities > motor protein (Kinesin-4)

Organism: Brachypodium distachyon
Source: MapMan bin assignment (PLAZA 5.0)

Genes assigned to this bin (2):
- LOC100828670 (kinesin-like protein KIN-4C)
- LOC100824732 (kinesin-like protein KIN-4A)

Identifier: 20.1.3.3
Parent bin: Cytoskeleton organisation > microtubular network > Kinesin microtubule-based motor protein activities
